A KEGG organism pathway
Organism: Winogradskyella sp. PG-2 (Prokaryotes > Bacteria > Bacteroidota > Winogradskyella)
Projected from a reference pathway through KEGG orthologs, so not all of it need apply to this organism.

Reactions:
L-Glutamate <=> Ammonia + 2-Oxoglutarate. L-Glutamate + NADP+ + H2O <=> 2-Oxoglutarate + Ammonia + NADPH + H+ (R00248, EC 1.4.1.13, 1.4.1.4). Catalysed by glutamate dehydrogenase (NADP+): WPG_1540; glutamate synthase (NADPH) large chain: WPG_1859; glutamate synthase (NADPH) small chain: WPG_1860.
L-Glutamine + 2-Oxoglutarate => L-Glutamate. 2 L-Glutamate + NADP+ <=> L-Glutamine + 2-Oxoglutarate + NADPH + H+ (R00114, EC 1.4.1.13). Catalysed by glutamate synthase (NADPH) large chain: WPG_1859; glutamate synthase (NADPH) small chain: WPG_1860.
L-Glutamate => L-Glutamine. ATP + L-Glutamate + Ammonia <=> ADP + Orthophosphate + L-Glutamine (R00253, EC 6.3.1.2). Catalysed by glutamine synthetase: WPG_0370, WPG_0371.
L-Glutamine => Ammonia + L-Glutamate. L-Glutamine + H2O <=> L-Glutamate + Ammonia (R00256, EC 6.3.5.5). Catalysed by carbamoyl-phosphate synthase large subunit: WPG_0823, WPG_2596, WPG_3229; carbamoyl-phosphate synthase small subunit: WPG_0511.
L-Glutamine => Carbamoyl phosphate. 2 ATP + L-Glutamine + HCO3- + H2O <=> 2 ADP + Orthophosphate + L-Glutamate + Carbamoyl phosphate (R00575, EC 6.3.5.5). Catalysed by carbamoyl-phosphate synthase large subunit: WPG_0823, WPG_2596, WPG_3229; carbamoyl-phosphate synthase small subunit: WPG_0511.
2-Oxoglutaramate => 2-Oxoglutarate. 2-Oxoglutaramate + H2O <=> 2-Oxoglutarate + Ammonia (R00269, EC 3.5.1.3). Catalysed by omega-amidase: WPG_1623.
L-Glutamine => D-Glucosamine 6-phosphate. L-Glutamine + D-Fructose 6-phosphate <=> L-Glutamate + D-Glucosamine 6-phosphate (R00768, EC 2.6.1.16). Catalysed by glutamine---fructose-6-phosphate transaminase (isomerizing): WPG_1576.
L-Glutamine => 5-Phosphoribosylamine. 5-Phosphoribosylamine + Diphosphate + L-Glutamate <=> L-Glutamine + 5-Phospho-alpha-D-ribose 1-diphosphate + H2O (R01072, EC 2.4.2.14). Catalysed by amidophosphoribosyltransferase: WPG_1215.
(S)-1-Pyrroline-5-carboxylate <=> L-Glutamate. (S)-1-Pyrroline-5-carboxylate + NAD+ + 2 H2O <=> L-Glutamate + NADH + H+ (R00707, EC 1.2.1.88). Catalysed by 1-pyrroline-5-carboxylate dehydrogenase: WPG_2009.
(S)-1-Pyrroline-5-carboxylate <=> L-Glutamate. (S)-1-Pyrroline-5-carboxylate + NADP+ + 2 H2O <=> L-Glutamate + NADPH + H+ (R00708, EC 1.2.1.88). Catalysed by 1-pyrroline-5-carboxylate dehydrogenase: WPG_2009.
Pyruvate => L-Alanine. L-Alanine + NAD+ + H2O <=> Pyruvate + Ammonia + NADH + H+ (R00396, EC 1.4.1.1). Catalysed by alanine dehydrogenase: WPG_1664, WPG_3212.
2-Oxosuccinamate => Oxaloacetate. 2-Oxosuccinamate + H2O <=> Oxaloacetate + Ammonia (R00348, EC 3.5.1.3). Catalysed by omega-amidase: WPG_1623.
L-Aspartate <=> Oxaloacetate. L-Aspartate + 2-Oxoglutarate <=> Oxaloacetate + L-Glutamate (R00355, EC 2.6.1.1). Catalysed by aspartate aminotransferase: WPG_2000, WPG_2072.
L-Asparagine => L-Aspartate. L-Asparagine + H2O <=> L-Aspartate + Ammonia (R00485, EC 3.5.1.1). Catalysed by L-asparaginase: WPG_0988; L-asparaginase / beta-aspartyl-peptidase: WPG_0941, WPG_1141.
L-Aspartate <=> L-Asparagine. ATP + L-Aspartate + L-Glutamine + H2O <=> AMP + Diphosphate + L-Asparagine + L-Glutamate (R00578, EC 6.3.5.4). Catalysed by asparagine synthase (glutamine-hydrolysing): WPG_0460, WPG_3225.
L-Aspartate => N6-(1,2-Dicarboxyethyl)-AMP. GTP + IMP + L-Aspartate <=> GDP + Orthophosphate + N6-(1,2-Dicarboxyethyl)-AMP (R01135, EC 6.3.4.4). Catalysed by adenylosuccinate synthase: WPG_0269.
N6-(1,2-Dicarboxyethyl)-AMP => Fumarate. N6-(1,2-Dicarboxyethyl)-AMP <=> Fumarate + AMP (R01083, EC 4.3.2.2). Catalysed by adenylosuccinate lyase: WPG_2614.
L-Aspartate => N-Carbamoyl-L-aspartate. Carbamoyl phosphate + L-Aspartate <=> Orthophosphate + N-Carbamoyl-L-aspartate (R01397, EC 2.1.3.2). Catalysed by aspartate carbamoyltransferase catalytic subunit: WPG_2913.
L-Aspartate => N-(L-Arginino)succinate. ATP + L-Citrulline + L-Aspartate <=> AMP + Diphosphate + N-(L-Arginino)succinate (R01954, EC 6.3.4.5). Catalysed by argininosuccinate synthase: WPG_1868.
N-(L-Arginino)succinate => Fumarate. N-(L-Arginino)succinate <=> Fumarate + L-Arginine (R01086, EC 4.3.2.1). Catalysed by argininosuccinate lyase: WPG_1861.

Compounds on the reference map, across all species:
Ammonia; Pyruvate; L-Glutamate; 2-Oxoglutarate; Oxaloacetate; L-Alanine; Succinate; L-Aspartate; L-Glutamine; Fumarate; L-Asparagine; Citrate; Carbamoyl phosphate; Succinate semialdehyde; 4-Aminobutanoate; D-Glucosamine 6-phosphate; D-Aspartate; N-Carbamoyl-L-aspartate; 2-Oxoglutaramate; N-Acetyl-L-aspartate; 2-Oxosuccinamate; 5-Phosphoribosylamine; N-(L-Arginino)succinate; N6-(1,2-Dicarboxyethyl)-AMP; (S)-1-Pyrroline-5-carboxylate; N-Acetylaspartylglutamate; beta-Citryl-L-glutamate; N-Acetylaspartylglutamylglutamate

Name of this pathway: Alanine, aspartate and glutamate metabolism - Winogradskyella sp. PG-2
KEGG pathway win00250
Class: Metabolism > Amino acid metabolism

Related pathways:
Glycolysis / Gluconeogenesis; Citrate cycle (TCA cycle); Arginine biosynthesis; Purine metabolism; Pyrimidine metabolism; Glycine, serine and threonine metabolism; Monobactam biosynthesis; Lysine biosynthesis; Arginine and proline metabolism; Histidine metabolism; beta-Alanine metabolism; Cyanoamino acid metabolism; D-Amino acid metabolism; Glutathione metabolism; Amino sugar and nucleotide sugar metabolism; Pyruvate metabolism; Glyoxylate and dicarboxylate metabolism; Butanoate metabolism; C5-Branched dibasic acid metabolism; Nicotinate and nicotinamide metabolism; Pantothenate and CoA biosynthesis; Porphyrin metabolism; Nitrogen metabolism
